Lipoprotein biosynthesis (signal peptide cleavage) in Paraphotobacterium marinum

Class: Protein modification. Proteins placed by automatic annotation (unreviewed entries).

Other members. Genes: lspA (CF386_04745, A0A220VEL7)
